Tricarboxylic acid cycle in Lentibacillus cibarius

Class: Carbohydrate metabolism. Proteins placed by automatic annotation (unreviewed entries).

Sub-pathway: (S)-malate from fumarate
Step 1 of 1: fumarate hydratase (EC 4.2.1.2). Genes: fumC (FH966_09120, A0A549YIX4)
  (S)-malate = fumarate + H2O [RHEA:12460]

Sub-pathway: oxaloacetate from (S)-malate (quinone route)
Step 1 of 1: malate dehydrogenase (quinone) (EC 1.1.5.4). Genes: mqo (FH966_04250, A0A549YGL0)
  (S)-malate + a quinone = a quinol + oxaloacetate [RHEA:46012]

Sub-pathway: isocitrate from oxaloacetate
Step 1 of 2: citrate synthase (unknown stereospecificity) (EC 2.3.3.16); citrate (Si)-synthase (EC 2.3.3.1). Genes: mmgD (FH966_07340, A0A549YBJ9), citZ (FH966_15135, A0A549YM31)
  oxaloacetate + acetyl-CoA + H2O = citrate + CoA + H(+) [RHEA:16845]
Step 2 of 2: aconitate hydratase (EC 4.2.1.3). Genes: FH966_05815 (A0A549YHB3), acnA (FH966_12715, A0A549YKT2)
  citrate = D-threo-isocitrate [RHEA:10336]

Sub-pathway: succinate from succinyl-CoA (ligase route)
Step 1 of 1: succinate--CoA ligase (ADP-forming) (EC 6.2.1.5); succinate--CoA ligase (GDP-forming) (EC 6.2.1.4). Genes: sucC (FH966_12180, A0A549YKI0), sucD (FH966_12185, A0A549YKJ4)
  succinate + ATP + CoA = succinyl-CoA + ADP + phosphate [RHEA:17661]
  GTP + succinate + CoA = succinyl-CoA + GDP + phosphate [RHEA:22120]

Not placed at a step:
Other members. Genes: sucD (FH966_09850, A0A549YJA2)
